Organism: Gottschalkia acidurici 9a, genome GCF_000299355.1 (Tissierellia); 10 of 16 orthologous groups of one pathway present.

- RsmA, 16S rRNA A1518 and A1519 N6-dimethyltransferase RsmA/KsgA/DIM1 (COG0030; EC 2.1.1.182): CURI_RS00620 (WP_014966344.1, 289 aa), CURI_RS05700 (WP_014967278.1, 293 aa)
- RsmB, 16S rRNA C967 or C1407 C5-methylase, RsmB/RsmF family (COG0144; EC 2.1.1.176): CURI_RS05380 (WP_014967216.1, 458 aa), CURI_RS08410 (WP_014967824.1, 446 aa)
- RsmD, 16S rRNA G966 N2-methylase RsmD (COG0742; EC 2.1.1.171): CURI_RS08315 (WP_081580429.1, 190 aa)
- RsmE, 16S rRNA U1498 N3-methylase RsmE (COG1385; EC 2.1.1.193): CURI_RS03085 (WP_014966822.1, 235 aa), CURI_RS09125 (WP_014967966.1, 248 aa)
- RsmG, 16S rRNA G527 N7-methylase RsmG (COG0357; EC 2.1.1.170): CURI_RS14740 (WP_014969045.1, 238 aa)
- RmsH, 16S rRNA C1402 N4-methylase RsmH (COG0275; EC 2.1.1.199): CURI_RS06525 (WP_014967442.1, 310 aa), CURI_RS07195 (WP_014967577.1, 196 aa)
- RsmI, 16S rRNA C1402 (ribose-2'-O) methylase RsmI (COG0313; EC 2.1.1.198): CURI_RS00575 (WP_014966335.1, 285 aa)
- RimM, 16S rRNA maturation factor RimM (COG0806): CURI_RS08115 (WP_014967765.1, 165 aa)
- RsuA, 16S rRNA U516 or 23S rRNA U2605 pseudouridylate synthase RsuA (COG1187; EC 5.4.99.19): CURI_RS05385 (WP_014967217.1, 242 aa), CURI_RS07185 (WP_014967575.1, 235 aa)
- YbeY, 16S rRNA maturation RNase YbeY (COG0319): CURI_RS09080 (WP_014967958.1, 154 aa)
Not found in this genome: RsmC (COG2813), IMP4 (COG2136), Nop10 (COG2260), Tsr3 (COG2042), GAR1 (COG3277), RlmE (COG0293)

Pathway or system: 16S rRNA modification.
